16bestgem Fragilariopsis cylindrus: L-isoleucine biosynthesis IV
Organism: Fragilariopsis cylindrus
3 reactions and 8 genes.

- H+ + pyruvate + 2-oxobutanoate -> (S)-2-aceto-2-hydroxybutanoate + CO2 in the cytosol. 2-aceto-2-hydroxy-butyrate synthase, encoded by (FRACYDRAFT_210060 and FRACYDRAFT_181460) or (FRACYDRAFT_181460).
- L-isoleucine + 2-oxoglutarate <-> L-glutamate + (3S)-3-methyl-2-oxopentanoate in the cytosol. branched-chain amino acid aminotransferase II, encoded by (FRACYDRAFT_247568) or (FRACYDRAFT_275677) or (FRACYDRAFT_246460) or (FRACYDRAFT_259813).
- (R)-2,3-dihydroxy-3-methylpentanoate -> (3S)-3-methyl-2-oxopentanoate + H2O in the cytosol. 2,3-Dihydroxy-3-methylvalerate dehydratase, encoded by FRACYDRAFT_274061 and FRACYDRAFT_291621.

Genes: FRACYDRAFT_210060, FRACYDRAFT_181460, FRACYDRAFT_247568, FRACYDRAFT_275677, FRACYDRAFT_246460, FRACYDRAFT_259813, FRACYDRAFT_274061, FRACYDRAFT_291621